Pinene, camphor and geraniol degradation - Psychrobacter noctis
KEGG pathway pnoc00907
Organism: Psychrobacter noctis (Prokaryotes > Bacteria > other Gammaproteobacteria > Psychrobacter)
Derived from the reference map by orthology, which does not show that the pathway is active here.
Only part of this genome's gene assignments is listed here.
Class: Metabolism > Metabolism of terpenoids and polyketides

## Reactions
* 7-Methyl-3-oxo-6-octenoyl-CoA => 5-Methylhex-4-enoyl-CoA. 7-Methyl-3-oxo-6-octenoyl-CoA + CoA <=> 5-Methylhex-4-enoyl-CoA + Acetyl-CoA (R08091, EC 2.3.1.16). Catalysed by acetyl-CoA acyltransferase: fadA (IEE84_11730).
* 5-Methyl-3-oxo-4-hexenoyl-CoA => 3-Methylcrotonyl-CoA. 5-Methyl-3-oxo-4-hexenoyl-CoA + CoA <=> 3-Methylcrotonyl-CoA + Acetyl-CoA (R08095, EC 2.3.1.16). Catalysed by acetyl-CoA acyltransferase: fadA.
